MapMan bin: Protein modification > lipidation > N-terminal myristoylation > N-myristoyltransferase
Species: Cucumis sativus L.
Database: MapMan bin assignment (PLAZA 5.0)
Identifier: 18.3.1.1
Parent bin: Protein modification > lipidation > N-terminal myristoylation

Genes assigned to this bin (1):
- CsaV3_1G040640
